EMBL GEMs Oceanimonas smirnovii ATCC BAA 899: Glutamate metabolism
Organism: Oceanimonas smirnovii ATCC BAA 899
6 reactions and 8 genes.
The model file names no subsystems; reactions are grouped by the subsystem or pathway that their identifiers have in BiGG, VMH, KEGG or MetaCyc, so a group may be only a fragment of its pathway.

reaction | equation | compartment | EC | gene rule | PMID
GLUNpp: Glutaminase | L-Glutamine + H2O → L-Glutamate + Ammonium | periplasm | 6.3.5.5 | WP_019934917.1 | -
GLNS: Glutamine synthetase | ATP + L-Glutamate + Ammonium → ADP + L-Glutamine + H+ + Phosphate | cytosol | 6.3.1.2 | WP_019933314.1 or WP_026344792.1 | -
GLUN: Glutaminase | L-Glutamine + H2O → L-Glutamate + Ammonium | cytosol | 6.3.5.5 | WP_019933778.1 | -
GLUDxi: Glutamate dehydrogenase  NAD | L-Glutamate + H2O + Nicotinamide adenine dinucleotide → 2-Oxoglutarate + H+ + Nicotinamide adenine dinucleotide - reduced + Ammonium | cytosol | 1.4.1.4 | WP_019935335.1 | -
GLUDy: Glutamate dehydrogenase (NADP) | L-Glutamate + H2O + Nicotinamide adenine dinucleotide phosphate ⇌ 2-Oxoglutarate + H+ + Nicotinamide adenine dinucleotide phosphate - reduced + Ammonium | cytosol | 1.4.1.4 | WP_019935662.1 | -
GLUSy: Glutamate synthase (NADPH) | 2-Oxoglutarate + L-Glutamine + H+ + Nicotinamide adenine dinucleotide phosphate - reduced → 2 L-Glutamate + Nicotinamide adenine dinucleotide phosphate | cytosol | 1.4.1.13 | WP_019934430.1 and WP_019934431.1 | -